Relaxin signaling pathway - Chionomys nivalis (European snow vole)
KEGG pathway cnl04926
Organism: Chionomys nivalis (European snow vole) (Eukaryotes > Animals > Mammals > Rodents)
Projected from a reference pathway through KEGG orthologs, so not all of it need apply to this organism.
Only part of this genome's gene assignments is listed here.
Class: Organismal Systems > Endocrine system

Human relaxin-2 ("relaxin"), originally identified as a peptidic hormone of pregnancy, is now known to exert a range of pleiotropic effects including vasodilatory, anti-fibrotic and angiogenic effects in both males and females. It belongs to the so-called relaxin peptide family which includes the insulin-like peptides INSL3 and INSL5, and relaxin-3 (H3) as well as relaxin. INSL3 has clearly defined specialist roles in male and female reproduction, relaxin-3 is primarily a neuropeptide involved in stress and metabolic control, and INSL5 is widely distributed particularly in the gastrointestinal tract. These members of relaxin peptide family exert such effects binding to different kinds of receptors, classified as relaxin family peptide (RXFP) receptors: RXFP1, RXFP2, RXFP3, and RXFP4. These G protein-coupled receptors predominantly bind relaxin, INSL3, relaxin-3, and INSL-5, respectively. RXFP1 activates a wide spectrum of signaling pathways to generate second messengers that include cAMP and nitric oxide, whereas RXFP2 activates a subset of these pathways. Both RXFP3 and RXFP4 inhibit cAMP production, and RXFP3 activate MAP kinases.

## Interactions and regulation (reference wiring, genes placed by orthology)
- Key: -> activation, -| inhibition, => induced expression, =| repressed expression, --- binding, -+- dissociation, ..> indirect effect, -/- lost interaction, ... state change.
- Rxfp1 --- 130881613 [GNAS]; Gnai1/Gnai2/Gnai3
- 130881613 [GNAS] -> Adcy5
- 130881613 [GNAS] --- Gnb1 group (Gnb1, Gnb4, Gnb5, Gng3, Gng4, Gng10, Gng14, Gng12, Gngt1, Gngt2, 130864579 [GNG5], 130876612 [GNG7], 130867342 [GNG10], 130888213 [GNG11])
- Adcy5 -> 3',5'-Cyclic AMP
- 3',5'-Cyclic AMP -> Prkaca/Prkacb
- Prkaca/Prkacb -> Creb1 group (Creb1, Atf2, Atf4, Creb3l2, Creb3l1, Creb3, Creb3l4, Creb5, Atf6b, 130876082 [CREB3], 130876108 [CREB3]); Nfkbia (phosphorylation)
- Creb1 group => Vegfb/Vegfc/Vegfd
- Nfkbia -+- Nfkb1/Rela
- Nfkb1/Rela => Vegfb/Vegfc/Vegfd; Nos2; Mmp2
- Gnb1 group -> Pik3ca group (Pik3ca, Pik3cb, Pik3cd, Pik3r2, Pik3r3, Pik3r1)
- Pik3ca group -> Phosphatidylinositol-3,4,5-trisphosphate
- Pik3ca group -> Raf1 (indirect effect)
- Phosphatidylinositol-3,4,5-trisphosphate -> Akt2/Akt3/Akt1; Prkcz
- Prkcz -> Adcy5 (indirect effect)
- Akt2/Akt3/Akt1 -> Nos3 (phosphorylation)
- Nos3 -> Nitric oxide
- Nitric oxide => Mmp2; Mmp13 (indirect effect)
- Nitric oxide -| Smad2/130874603 [SMAD2]
- Smad2/130874603 [SMAD2] => Col1a2 group (Col1a2, Col1a1, Col4a2, Col4a1, Col4a5, Col4a6, Col4a3, Col4a4)
- Raf1 -> Map2k1 (phosphorylation)
- Map2k1 -> Mapk1/Mapk3 (phosphorylation)
- Mapk1/Mapk3 => Vegfb/Vegfc/Vegfd; Mmp2; Nos1 (indirect effect)
- Gnai1/Gnai2/Gnai3 --- Gnb1 group
- Mmp2 -> Edn1
- Nos1 -> Nitric oxide
- Nos2 -> Nitric oxide
- Tgfb1 -> the complex of Tgfbr1 + Tgfbr2
- the complex of Tgfbr1 + Tgfbr2 -> Smad2/130874603 [SMAD2]
- 130881613 [GNAS] -> Adcy1 group (Adcy1, Adcy2, Adcy3, Adcy4, Adcy5, Adcy6, Adcy7, Adcy8, Adcy9)
- Adcy1 group -> 3',5'-Cyclic AMP
- Rln3 -> Rxfp3
- Rxfp3 --- Gnai1/Gnai2/Gnai3; Arrb1/Arrb2
- Rxfp3 -> Egfr (indirect effect)
- Gnai1/Gnai2/Gnai3 -| Adcy1 group
- Gnb1 group -> Plcb3 group (Plcb3, Plcb4, Plcb1, Plcb2)
- Plcb3 group -> Prkca (indirect effect)
- Prkca -> Nfkbia (indirect effect)
- Prkca -> Map2k4/Map2k7; Hras/Kras/Nras
- Hras/Kras/Nras -> Raf1
- Mapk1/Mapk3 -> Jun/Fos
- Map2k4/Map2k7 -> Mapk12 group (Mapk12, Mapk11, Mapk14, Mapk13); Mapk8/Mapk10/Mapk9 (phosphorylation)
- Mapk8/Mapk10/Mapk9 -> Jun/Fos (phosphorylation)
- Mapk12 group -> Jun/Fos (phosphorylation)
- Pik3ca group -> Src
- Src -> Shc1 group (Shc1, Shc2, Shc3, Shc4)
- Shc1 group -> Sos2/Sos1
- Sos2/Sos1 -> Hras/Kras/Nras
- Egfr -> Grb2
- Grb2 -> Shc1 group
- Plcb3 group -> D-myo-Inositol 1,4,5-trisphosphate; Diacylglycerol

## Genes
- Pik3ca (130865845): phosphatidylinositol-4,5-bisphosphate 3-kinase catalytic subunit alpha/beta/delta [K00922; EC 2.7.1.153]
- Pik3cb (130873443): phosphatidylinositol-4,5-bisphosphate 3-kinase catalytic subunit alpha/beta/delta [K00922; EC 2.7.1.153]
- Pik3cd (130883854): phosphatidylinositol-4,5-bisphosphate 3-kinase catalytic subunit alpha/beta/delta [K00922; EC 2.7.1.153]
- Mmp2 (130863516): matrix metalloproteinase-2 (gelatinase A) [K01398; EC 3.4.24.24]
- Nfkb1 (130889425): nuclear factor NF-kappa-B p105 subunit [K02580]
- Pik3r2 (130862594): phosphoinositide-3-kinase regulatory subunit alpha/beta/delta [K02649]
- Pik3r3 (130883455): phosphoinositide-3-kinase regulatory subunit alpha/beta/delta [K02649]
- Pik3r1 (130887180): phosphoinositide-3-kinase regulatory subunit alpha/beta/delta [K02649]
- Prkca (130876971): classical protein kinase C alpha type [K02677; EC 2.7.11.13]
- Hras (130879458): GTPase HRas [K02833]
- Sos2 (130882494): son of sevenless [K03099]
- Sos1 (130889027): son of sevenless [K03099]
- Rxfp1 (130866010): relaxin family peptide receptor 1 [K04306]
- Prkaca (130863702): protein kinase A [K04345; EC 2.7.11.11]
- Prkacb (130889394): protein kinase A [K04345; EC 2.7.11.11]
- Gng14 (130863935): guanine nucleotide-binding protein G(I)/G(S)/G(O) subunit gamma-12 [K04347]
- Gng12 (130885117): guanine nucleotide-binding protein G(I)/G(S)/G(O) subunit gamma-12 [K04347]
- Egfr (130875410): epidermal growth factor receptor [K04361; EC 2.7.10.1]
- Grb2 (130878630): growth factor receptor-bound protein 2 [K04364]
- Raf1 (130886275): RAF proto-oncogene serine/threonine-protein kinase [K04366; EC 2.7.11.1]
- Map2k1 (130872680): mitogen-activated protein kinase kinase 1 [K04368; EC 2.7.12.2]
- Mapk1 (130870805): mitogen-activated protein kinase 1/3 [K04371; EC 2.7.11.24]
- Mapk3 (130879475): mitogen-activated protein kinase 1/3 [K04371; EC 2.7.11.24]
- Atf4 (130888772): cyclic AMP-dependent transcription factor ATF-4 [K04374]
- Fos (130883146): proto-oncogene protein c-fos [K04379]
- Tgfbr2 (130873049): TGF-beta receptor type-2 [K04388; EC 2.7.11.30]
- Map2k4 (130877305): mitogen-activated protein kinase kinase 4 [K04430; EC 2.7.12.2]
- Map2k7 (130871208): mitogen-activated protein kinase kinase 7 [K04431; EC 2.7.12.2]
- Arrb1 (130865046): beta-arrestin [K04439]
- Arrb2 (130877780): beta-arrestin [K04439]
- Mapk8 (130874297): mitogen-activated protein kinase 8/9/10 (c-Jun N-terminal kinase) [K04440; EC 2.7.11.24]
- Mapk10 (130875479): mitogen-activated protein kinase 8/9/10 (c-Jun N-terminal kinase) [K04440; EC 2.7.11.24]
- Mapk9 (130876768): mitogen-activated protein kinase 8/9/10 (c-Jun N-terminal kinase) [K04440; EC 2.7.11.24]
- Mapk12 (130888470): p38 MAP kinase [K04441; EC 2.7.11.24]
- Mapk11 (130888694): p38 MAP kinase [K04441; EC 2.7.11.24]
- Mapk14 (130890476): p38 MAP kinase [K04441; EC 2.7.11.24]
- Mapk13 (130890636): p38 MAP kinase [K04441; EC 2.7.11.24]
- Jun (130884233): transcription factor AP-1 [K04448]
- Atf2 (130864646): cyclic AMP-dependent transcription factor ATF-2 [K04450]
- Akt2 (130862153): RAC serine/threonine-protein kinase [K04456; EC 2.7.11.1]
- Akt3 (130874822): RAC serine/threonine-protein kinase [K04456; EC 2.7.11.1]
- Akt1 (130882484): RAC serine/threonine-protein kinase [K04456; EC 2.7.11.1]
- 130874603: mothers against decapentaplegic homolog 2 [K04500]
- Smad2 (130886841): mothers against decapentaplegic homolog 2 [K04500]
- Gnb1 (130883524): guanine nucleotide-binding protein G(I)/G(S)/G(T) subunit beta-1 [K04536]
- Gnb4 (130865890): guanine nucleotide-binding protein subunit beta-4 [K04538]
- Gnb5 (130873764): guanine nucleotide-binding protein subunit beta-5 [K04539]
- Gng3 (130879631): guanine nucleotide-binding protein G(I)/G(S)/G(O) subunit gamma-3 [K04540]
- Gng4 (130885746): guanine nucleotide-binding protein G(I)/G(S)/G(O) subunit gamma-4 [K04541]
- 130864579: guanine nucleotide-binding protein G(I)/G(S)/G(O) subunit gamma-5 [K04542]
- 130876612: guanine nucleotide-binding protein G(I)/G(S)/G(O) subunit gamma-7 [K04543]
- 130867342: guanine nucleotide-binding protein G(I)/G(S)/G(O) subunit gamma-10 [K04545]
- Gng10 (130888047): guanine nucleotide-binding protein G(I)/G(S)/G(O) subunit gamma-10 [K04545]
- 130888213: guanine nucleotide-binding protein G(I)/G(S)/G(O) subunit gamma-11 [K04546]
- Gngt1 (130885875): guanine nucleotide-binding protein G(T) subunit gamma-T1 [K04548]
- Gngt2 (130877417): guanine nucleotide-binding protein G(I)/G(S)/G(O) subunit gamma-T2 [K04549]
- Gnai1 (130866963): guanine nucleotide-binding protein G(i) subunit alpha [K04630]
- Gnai2 (130872781): guanine nucleotide-binding protein G(i) subunit alpha [K04630]
- Gnai3 (130890223): guanine nucleotide-binding protein G(i) subunit alpha [K04630]
- 130881613: guanine nucleotide-binding protein G(s) subunit alpha [K04632]
- Tgfbr1 (130887801): TGF-beta receptor type-1 [K04674; EC 2.7.11.30]
- Nfkbia (130882516): NF-kappa-B inhibitor alpha [K04734]
- Rela (130880360): transcription factor p65 [K04735]
- Vegfc (130862848): vascular endothelial growth factor C/D [K05449]
- Vegfd (130867625): vascular endothelial growth factor C/D [K05449]
- Src (130881201): tyrosine-protein kinase Src [K05704; EC 2.7.10.2]
- Plcb3 (130879697): phosphatidylinositol phospholipase C, beta [K05858; EC 3.1.4.11]
- Plcb4 (130881153): phosphatidylinositol phospholipase C, beta [K05858; EC 3.1.4.11]
- Plcb1 (130881178): phosphatidylinositol phospholipase C, beta [K05858; EC 3.1.4.11]
- Plcb2 (130881701): phosphatidylinositol phospholipase C, beta [K05858; EC 3.1.4.11]
- Creb1 (130864321): cyclic AMP-responsive element-binding protein 1 [K05870]
- Col1a2 (130874445): collagen type I alpha [K06236]
- Col1a1 (130877206): collagen type I alpha [K06236]
- Col4a2 (130862691): collagen type IV alpha [K06237]
- Col4a1 (130862693): collagen type IV alpha [K06237]
- Col4a5 (130867409): collagen type IV alpha [K06237]
- Col4a6 (130867790): collagen type IV alpha [K06237]
- Col4a3 (130869607): collagen type IV alpha [K06237]
- Col4a4 (130869609): collagen type IV alpha [K06237]
- Shc1 (130889391): SHC-transforming protein 1 [K06279]
- Kras (130872316): GTPase KRas [K07827]
- Nras (130889791): GTPase NRas [K07828]
- Mmp13 (130873065): matrix metalloproteinase-13 (collagenase 3) [K07994; EC 3.4.24.-]
- Adcy1 (130875491): adenylate cyclase 1 [K08041; EC 4.6.1.1]
- Adcy2 (130887307): adenylate cyclase 2 [K08042; EC 4.6.1.1]
- Adcy3 (130873203): adenylate cyclase 3 [K08043; EC 4.6.1.1]
- Adcy4 (130885219): adenylate cyclase 4 [K08044; EC 4.6.1.1]
- Adcy5 (130871078): adenylate cyclase 5 [K08045; EC 4.6.1.1]
- Adcy6 (130888520): adenylate cyclase 6 [K08046; EC 4.6.1.1]
- Adcy7 (130863342): adenylate cyclase 7 [K08047; EC 4.6.1.1]
- Adcy8 (130888580): adenylate cyclase 8 [K08048; EC 4.6.1.1]
- Adcy9 (130876878): adenylate cyclase 9 [K08049; EC 4.6.1.1]
- Rxfp3 (130887528): relaxin family peptide receptor 3 [K08397]
- Creb5 (130879277): cyclic AMP-responsive element-binding protein 5 [K09047]
- 130876082: cyclic AMP-responsive element-binding protein 3 [K09048]
- 130876108: cyclic AMP-responsive element-binding protein 3 [K09048]
- Creb3l2 (130879071): cyclic AMP-responsive element-binding protein 3 [K09048]
- Creb3l1 (130881356): cyclic AMP-responsive element-binding protein 3 [K09048]
- Creb3 (130888190): cyclic AMP-responsive element-binding protein 3 [K09048]
- Creb3l4 (130889670): cyclic AMP-responsive element-binding protein 3 [K09048]
- Atf6b (130862206): cyclic AMP-dependent transcription factor ATF-6 beta [K09049]
- Nos1 (130871059): nitric-oxide synthase, brain [K13240; EC 1.14.13.39]
- Nos2 (130877232): nitric-oxide synthase, inducible [K13241; EC 1.14.13.39]
- Nos3 (130875673): nitric-oxide synthase, endothelial [K13242; EC 1.14.13.39]
- Tgfb1 (130870486): transforming growth factor beta-1 [K13375]
- Edn1 (130885888): endothelin-1 [K16366]
- Vegfb (130879528): vascular endothelial growth factor B [K16858]
- Shc2 (130875808): SHC-transforming protein 2 [K17447]
- Shc3 (130886139): SHC-transforming protein 3 [K17448]
- Shc4 (130881688): SHC-transforming protein 4 [K17449]
- Prkcz (130883393): atypical protein kinase C zeta type [K18952; EC 2.7.11.13]
- Rln3 (130863666): relaxin 3 [K22000]
